Retinol metabolism - Diachasma alloeum
KEGG pathway dam00830
Organism: Diachasma alloeum (Eukaryotes > Animals > Insects > Hymenoptera)
Genes are placed on KEGG's reference pathway by orthology. The organism may not use every step.
Class: Metabolism > Metabolism of cofactors and vitamins

[Reactions]
  Retinoate => all-trans-Retinoyl-beta-glucuronide. Retinoate + UDP-glucuronate <=> all-trans-Retinoyl-beta-glucuronide + UDP (R02902, EC 2.4.1.17). Catalysed by glucuronosyltransferase: 107036479, 107037062, 107037063, 107037067, 107044539, 107044577, 107044578, 107046520, 107047196, 107038579, 107038580, 107038600, 107038627, 107047835, 107047994, 107047995.
  11-cis-Retinol => 11-cis-Retinyl palmitate. Palmitoyl-CoA + 11-cis-Retinol <=> CoA + 11-cis-Retinyl palmitate (R08381, EC 2.3.1.76). Catalysed by diacylglycerol O-acyltransferase 1: mdy (107036296).
  9-cis-Retinol <=> 9-cis-Retinal. 9-cis-Retinol + NADP+ <=> 9-cis-Retinal + NADPH + H+ (R08383, EC 1.1.1.-). Catalysed by retinol dehydrogenase 12: 107035683.
  Retinol <=> Retinal. Retinol + NAD+ <=> Retinal + NADH + H+ (R02124, EC 1.1.1.1, 1.1.1.105). Catalysed by S-(hydroxymethyl)glutathione dehydrogenase / alcohol dehydrogenase: Fdh (107042709); all-trans-retinol dehydrogenase (NAD+): 107041981, 107042806.
  Retinol => Retinyl ester. Acyl-CoA + Retinol <=> CoA + Retinyl ester (R02366, EC 2.3.1.76). Catalysed by diacylglycerol O-acyltransferase 1: mdy.
  Retinol <=> Retinyl palmitate. Palmitoyl-CoA + Retinol <=> CoA + Retinyl palmitate (R02367, EC 2.3.1.76). Catalysed by diacylglycerol O-acyltransferase 1: mdy.
  Retinol <=> Retinal. Retinol + NADP+ <=> Retinal + NADPH + H+ (R08379, EC 1.1.1.300). Catalysed by retinol dehydrogenase 12: 107035683.
